A KEGG organism pathway
Organism: Streptomyces huangiella (Prokaryotes > Bacteria > Actinomycetota > Streptomyces)
Genes are placed on KEGG's reference pathway by orthology. The organism may not use every step.
Only part of this genome's gene assignments is listed here.

[Reactions]
- 2-Oxo-2,3-dihydrofuran-5-acetate => 3-Oxoadipate. 2-Oxo-2,3-dihydrofuran-5-acetate + H2O <=> 3-Oxoadipate (R02991, EC 3.1.1.24). Catalysed by 3-oxoadipate enol-lactonase / 4-carboxymuconolactone decarboxylase: pcaC (ABVG11_09225), pcaD (ABVG11_37290).
- 4-Hydroxy-2-oxopentanoate => Acetaldehyde + Pyruvate. Acetaldehyde + Pyruvate <=> 4-Hydroxy-2-oxopentanoate (R00750, EC 4.1.3.39). Catalysed by 4-hydroxy 2-oxovalerate aldolase: ABVG11_26420.
- 2-Hydroxymuconate semialdehyde => 2-Hydroxymuconate. 2-Hydroxymuconate semialdehyde + NAD+ + H2O <=> 2-Hydroxymuconate + NADH + H+ (R02762, EC 1.2.1.85). Catalysed by aminomuconate-semialdehyde/2-hydroxymuconate-6-semialdehyde dehydrogenase: ABVG11_34590.
- 3-Oxoadipyl-CoA => Succinyl-CoA + Acetyl-CoA. Succinyl-CoA + Acetyl-CoA <=> CoA + 3-Oxoadipyl-CoA (R00829, EC 2.3.1.16). Catalysed by acetyl-CoA acyltransferase: ABVG11_04060, ABVG11_26320.
- 3,4-Dihydroxybenzoate => 3-Carboxy-cis,cis-muconate. 3,4-Dihydroxybenzoate + Oxygen <=> 3-Carboxy-cis,cis-muconate (R01631, EC 1.13.11.3). Catalysed by protocatechuate 3,4-dioxygenase, alpha subunit: pcaG (ABVG11_37280); protocatechuate 3,4-dioxygenase, beta subunit: pcaH (ABVG11_37275).
- 3-Carboxy-cis,cis-muconate => 2-Carboxy-2,5-dihydro-5-oxofuran-2-acetate. 2-Carboxy-2,5-dihydro-5-oxofuran-2-acetate <=> 3-Carboxy-cis,cis-muconate (R03307, EC 5.5.1.2). Catalysed by 3-carboxy-cis,cis-muconate cycloisomerase: pcaB (ABVG11_37285).
- 2-Carboxy-2,5-dihydro-5-oxofuran-2-acetate <=> 2-Oxo-2,3-dihydrofuran-5-acetate. 2-Carboxy-2,5-dihydro-5-oxofuran-2-acetate <=> 2-Oxo-2,3-dihydrofuran-5-acetate + CO2 (R03470, EC 4.1.1.44). Catalysed by 3-oxoadipate enol-lactonase / 4-carboxymuconolactone decarboxylase: pcaC, pcaD.
- 3-Oxopimeloyl-CoA => Glutaryl-CoA. 3-Oxopimeloyl-CoA + CoA <=> Glutaryl-CoA + Acetyl-CoA (R05586, EC 2.3.1.16). Catalysed by acetyl-CoA acyltransferase: ABVG11_04060, ABVG11_26320.
- Crotonoyl-CoA => (S)-3-Hydroxybutanoyl-CoA. (S)-3-Hydroxybutanoyl-CoA <=> Crotonoyl-CoA + H2O (R03026, EC 4.2.1.17). Catalysed by enoyl-CoA hydratase: ABVG11_12050.
- Acetoacetyl-CoA => Acetyl-CoA. 2 Acetyl-CoA <=> CoA + Acetoacetyl-CoA (R00238, EC 2.3.1.16). Catalysed by acetyl-CoA acyltransferase: ABVG11_04060, ABVG11_26320.

Name of this pathway: Benzoate degradation - Streptomyces huangiella
KEGG pathway shug00362
Class: Metabolism > Xenobiotics biodegradation and metabolism
